One subsystem of L2_c (haecon-GEM), a genome-scale metabolic model of Haemonchus contortus: 4 reactions and 2 genes.

1. Triphosphate phosphohydrolase
   H2O + triphosphate → H+ + Pi + PPi  (mitochondria)

2. Chymase, EC 3.4.21.39
   2 H2O + kinetensin → leucine + phenylalanine + kinetensin 1-7  (extracellular)
   Genes: V3C99_002654

3. 2-Amino-4-Hydroxy-6- (Erythro-1, 2, 3-Trihydroxypropyl) Dihydropteridine Triphosphate Phosphohydrolase (Alkaline Optimum), EC 3.1.3.1
   3 H2O + 6-[(1S,2R)-1,2-dihydroxy-3-triphosphooxypropyl]-7,8-dihydropterin ⇌ dihydroneopterin + 2 H+ + 3 Pi  (extracellular)
   Genes: V3C99_008215

4. MAR20111
   acetyl-CoA + H2O + MAM02007m → CoA + malate  (mitochondria)

Genes: V3C99_002654, V3C99_008215

Subsystem: Miscellaneous